Butanoate metabolism in Bacteroides luhongzhouii
Subsystem of 2650158.4 (emmamglass/ProbioticsAndWomensHealth), a genome-scale metabolic model of Bacteroides luhongzhouii. It holds 6 reactions and 6 genes.
The model file names no subsystems; reactions are grouped by the subsystem or pathway that their identifiers have in BiGG, VMH, KEGG or MetaCyc, so a group may be only a fragment of its pathway.
Identifiers like cyj:Cyan7822_3550 are KEGG genes, often of other species, which seem to stand in for this genome's matching genes.

- 4-Hydroxybutanoate + Acetyl-CoA <=> 4-Hydroxybutyryl-CoA + Acetate in the cytosol. RXN-8889 (EC 2.8.3.-), encoded by cyj:Cyan7822_3550.
- (S)-2-Hydroxyglutarate + Acetyl-CoA <=> 2-Hydroxyglutaryl-CoA + Acetate in the cytosol. (E)-Glutaconate CoA-transferase (EC 2.8.3.12), encoded by acou:A5CBH24_21700.
- Butyryl-CoA + Phosphate <=> Butanoylphosphate + CoA in the cytosol. Butanoyl-Coa:Phosphate Butanoyltransferase (EC 2.3.1.19), encoded by gem:GM21_1110 or bth:BT_2551.
- Butyrate + ATP <=> ADP + Butanoylphosphate in the cytosol. Atp:Butanoate 1-Phosphotransferase (EC 2.7.2.7), encoded by bxy:BXY_16850.
- Butanal + NADH + H+ <=> n-Butanol + NAD in the cytosol. rxn02527 (EC 1.1.1.-), encoded by gtl:EP073_02575.
- NADPH + H+ + Butanal <=> NADP + n-Butanol in the cytosol. ENZRXN-201-RXN (EC 1.1.1.-), encoded by gtl:EP073_02575.